Heme O biosynthesis in Dickeya parazeae Ech586

Class: Porphyrin-containing compound metabolism. Proteins placed by automatic annotation (unreviewed entries).

Sub-pathway: heme O from protoheme
Step 1 of 1: heme o synthase (EC 2.5.1.141). Genes: cyoE (Dd586_1023, D2BU56)
  heme b + (2E,6E)-farnesyl diphosphate + H2O = Fe(II)-heme o + diphosphate [RHEA:28070]
